Organism: Coffea canephora
Source: MapMan bin assignment (PLAZA 5.0)

Genes assigned to this bin (1):
- Cc02_g22180

MapMan bin: Protein biosynthesis > mRNA quality control > Exon Junction complex (EJC) > peripheral components > component PININ
Identifier: 17.3.1.2.5
Parent bin: Protein biosynthesis > mRNA quality control > Exon Junction complex (EJC) > peripheral components
